Organism: Archangium gephyra DSM 2261, genome GCF_001027285.1 (Myxococcota); 10 of 12 orthologous groups of one pathway present.

- ModA, ABC-type molybdate transport system, periplasmic component (COG0725): AA314_RS28285 (WP_047858034.1, 273 aa), AA314_RS31720 (WP_053066865.1, 277 aa)
- MoaA, GTP 3',8-cyclase MoaA (COG2896; EC 4.1.99.22): AA314_RS30465 (WP_047858365.1, 332 aa)
- MoaC, Molybdenum cofactor biosynthesis enzyme MoaC (COG0315; EC 4.6.1.17): AA314_RS15905 (WP_047856162.1, 165 aa)
- MoaE, Molybdopterin synthase catalytic subunit MoaE (COG0314; EC 2.8.1.12): AA314_RS58610 (WP_047859104.1, 222 aa)
- MoaD, Molybdopterin synthase sulfur carrier subunit MoaD (COG1977; EC 2.8.1.12): AA314_RS29375 (WP_047858211.1, 90 aa), AA314_RS58610 (WP_047859104.1, 222 aa)
- MobA, Molybdopterin-guanine dinucleotide biosynthesis protein A (COG0746; EC 2.7.7.77): AA314_RS01305 (WP_047853947.1, 230 aa)
- MobB, Molybdopterin-guanine dinucleotide biosynthesis adapter protein (COG1763): AA314_RS56680 (WP_047853949.1, 167 aa)
- ThiF, Molybdopterin biosynthesis adenylyltransferase (COG0476; EC 2.7.7.80): AA314_RS14595 (WP_047855963.1, 192 aa), AA314_RS29370 (WP_047858210.1, 203 aa), AA314_RS29385 (WP_245682629.1, 241 aa), AA314_RS35145 (WP_047859078.1, 386 aa), AA314_RS49495 (WP_147332919.1, 613 aa)
- MoeA, Molybdopterin Mo-transferase (COG0303; EC 2.10.1.1): AA314_RS01310 (WP_047853948.1, 413 aa), AA314_RS30320 (WP_047858344.1, 408 aa)
- MoaB, Molybdopterin adenylyltransferase MoaB/MogA (COG0521; EC 2.7.7.75): AA314_RS33620 (WP_047862654.1, 155 aa)
Not found in this genome: ModB (COG4149), ModC (COG4148)

Pathway or system: Molybdopterin biosynthesis.
